Protein translocation > nucleus > nucleocytoplasmic transport > Ran-activating protein (Ran-GAP)
Amborella trichopoda, MapMan bin assignment (PLAZA 5.0)

Identifier: 23.5.1.4
Parent bin: Protein translocation > nucleus > nucleocytoplasmic transport

Genes assigned to this bin (1):
- ATR0661G399
